# Cellular respiration > oxidative phosphorylation > cytochrome c oxidase complex > core components > component COX5b

Organism: Glycine max
Source: MapMan bin assignment (PLAZA 5.0)

Genes assigned to this bin (4):
- LOC100527520 (putative cytochrome c oxidase subunit 5b)
- LOC100780886 (cytochrome c oxidase subunit 5b-2, mitochondrial-like)
- LOC100801050 (cytochrome c oxidase subunit 5b-2, mitochondrial-like)
- LOC100819356 (cytochrome c oxidase subunit 5b-1, mitochondrial)

Identifier: 2.4.5.1.4
Parent bin: Cellular respiration > oxidative phosphorylation > cytochrome c oxidase complex > core components
